Organism: Bucorvus abyssinicus. Proteins placed by automatic annotation (unreviewed entries).

Member: molybdopterin molybdotransferase (EC 2.10.1.1); molybdopterin adenylyltransferase (EC 2.7.7.75). Genes: Gphn (BUCABY_R08348, A0A7K4YVK7)
  adenylyl-molybdopterin + molybdate = Mo-molybdopterin + AMP + H(+) [RHEA:35047]
  molybdopterin + ATP + H(+) = adenylyl-molybdopterin + diphosphate [RHEA:31331]
Member: cyclic pyranopterin monophosphate synthase (EC 4.6.1.17); GTP 3',8-cyclase (EC 4.1.99.22). Genes: Mocs1 (BUCABY_R13430, A0A7K4YPV2)
  (8S)-3',8-cyclo-7,8-dihydroguanosine 5'-triphosphate = cyclic pyranopterin phosphate + diphosphate [RHEA:49580]
  GTP + AH2 + S-adenosyl-L-methionine = (8S)-3',8-cyclo-7,8-dihydroguanosine 5'-triphosphate + 5'-deoxyadenosine + L-methionine + A + H(+) [RHEA:49576]
Other members. Genes: Mocs2_1 (BUCABY_R16022, A0A7K4YZ51), Mocs2_2 (BUCABY_R15828, A0A7K4Z3P8)

Pathway: molybdopterin biosynthesis (cofactor biosynthesis) in Bucorvus abyssinicus.
